# Folate biosynthesis - Hymenobacter yonginensis
KEGG pathway hyk00790
Organism: Hymenobacter yonginensis (Prokaryotes > Bacteria > Bacteroidota > Hymenobacter)
Genes are placed on KEGG's reference pathway by orthology. The organism may not use every step.
Class: Metabolism > Metabolism of cofactors and vitamins

[Tetrahydrofolate biosynthesis, GTP => THF (module M00126, partly present)]
Step 1: GTP => Formamidopyrimidine nucleoside triphosphate. GTP + H2O <=> Formamidopyrimidine nucleoside triphosphate (R00428, EC 3.5.4.16). Catalysed by GTP cyclohydrolase IA: folE (O9Z63_12650).
Step 2: Formamidopyrimidine nucleoside triphosphate => 2,5-Diaminopyrimidine nucleoside triphosphate. Formamidopyrimidine nucleoside triphosphate + H2O <=> 2,5-Diaminopyrimidine nucleoside triphosphate + Formate (R05046, EC 3.5.4.16). Catalysed by GTP cyclohydrolase IA: folE.
Step 3: 2,5-Diaminopyrimidine nucleoside triphosphate <=> 2,5-Diamino-6-(5'-triphosphoryl-3',4'-trihydroxy-2'-oxopentyl)-amino-4-oxopyrimidine (R05048, EC 3.5.4.16). Catalysed by GTP cyclohydrolase IA: folE.
Step 4: 2,5-Diamino-6-(5'-triphosphoryl-3',4'-trihydroxy-2'-oxopentyl)-amino-4-oxopyrimidine => 7,8-Dihydroneopterin 3'-triphosphate. 7,8-Dihydroneopterin 3'-triphosphate + H2O <=> 2,5-Diamino-6-(5'-triphosphoryl-3',4'-trihydroxy-2'-oxopentyl)-amino-4-oxopyrimidine (R04639, EC 3.5.4.16). Catalysed by GTP cyclohydrolase IA: folE.
Step 5: 7,8-Dihydroneopterin 3'-triphosphate => Dihydroneopterin phosphate. Reaction R04638. No gene is listed for this step.
Step 6: Dihydroneopterin phosphate => 7,8-Dihydroneopterin. Reaction R04621. No gene is listed for this step.
Step 7: 7,8-Dihydroneopterin => 6-(Hydroxymethyl)-7,8-dihydropterin. 7,8-Dihydroneopterin <=> Glycolaldehyde + 6-(Hydroxymethyl)-7,8-dihydropterin (R03504, EC 4.1.2.25). Catalysed by 7,8-dihydroneopterin aldolase/epimerase/oxygenase: folB (O9Z63_12500).
Step 8: 6-(Hydroxymethyl)-7,8-dihydropterin => 6-Hydroxymethyl-7,8-dihydropterin diphosphate. ATP + 6-(Hydroxymethyl)-7,8-dihydropterin <=> AMP + 6-Hydroxymethyl-7,8-dihydropterin diphosphate (R03503, EC 2.7.6.3). Catalysed by 2-amino-4-hydroxy-6-hydroxymethyldihydropteridine diphosphokinase: folK (O9Z63_03405).
Step 9: From the product of step 7: 6-(Hydroxymethyl)-7,8-dihydropterin => Dihydropteroate. 6-(Hydroxymethyl)-7,8-dihydropterin + 4-Aminobenzoate <=> Dihydropteroate + H2O (R03066, EC 2.5.1.15). Catalysed by dihydropteroate synthase: folP (O9Z63_15735).
Step 10: From the product of step 8: 6-Hydroxymethyl-7,8-dihydropterin diphosphate => Dihydropteroate. 6-Hydroxymethyl-7,8-dihydropterin diphosphate + 4-Aminobenzoate <=> Diphosphate + Dihydropteroate (R03067, EC 2.5.1.15). Catalysed by dihydropteroate synthase: folP.
Step 11: Dihydropteroate => Dihydrofolate. ATP + Dihydropteroate + L-Glutamate <=> ADP + Orthophosphate + Dihydrofolate (R02237, EC 6.3.2.12, 6.3.2.17). Catalysed by dihydrofolate synthase / folylpolyglutamate synthase: O9Z63_07185.
Step 12: Dihydrofolate <=> Tetrahydrofolate. Tetrahydrofolate + NAD+ <=> Dihydrofolate + NADH + H+ (R00936, EC 1.5.1.3). Catalysed by dihydrofolate reductase: O9Z63_10175. Alternatively: Tetrahydrofolate + NADP+ <=> Dihydrofolate + NADPH + H+ (R00939, EC 1.5.1.3). Catalysed by dihydrofolate reductase: O9Z63_10175.

[PreQ1 biosynthesis, GTP => 7-Aminomethyl-7-deazaguanine (module M00988, partly present)]
Step 1: GTP => Formamidopyrimidine nucleoside triphosphate. Reaction R00428 (folE), as in step 1 of module M00126.
Step 2: Formamidopyrimidine nucleoside triphosphate => 2,5-Diaminopyrimidine nucleoside triphosphate. Reaction R05046 (folE), as in step 2 of module M00126.
Step 3: 2,5-Diaminopyrimidine nucleoside triphosphate => 2,5-Diamino-6-(5'-triphosphoryl-3',4'-trihydroxy-2'-oxopentyl)-amino-4-oxopyrimidine. Reaction R05048 (folE), as in step 3 of module M00126.
Step 4: 2,5-Diamino-6-(5'-triphosphoryl-3',4'-trihydroxy-2'-oxopentyl)-amino-4-oxopyrimidine => 7,8-Dihydroneopterin 3'-triphosphate. Reaction R04639 (folE), as in step 4 of module M00126.
Step 5: 7,8-Dihydroneopterin 3'-triphosphate => 6-Carboxy-5,6,7,8-tetrahydropterin. 7,8-Dihydroneopterin 3'-triphosphate + H2O <=> 6-Carboxy-5,6,7,8-tetrahydropterin + Acetaldehyde + Triphosphate (R09959, EC 4.1.2.50). Catalysed by 6-pyruvoyltetrahydropterin/6-carboxytetrahydropterin synthase: O9Z63_11265, O9Z63_12645.
Step 6: 6-Carboxy-5,6,7,8-tetrahydropterin => 7-Carboxy-7-carbaguanine. 6-Carboxy-5,6,7,8-tetrahydropterin <=> 7-Carboxy-7-carbaguanine + Ammonia (R10002, EC 4.3.99.3). Catalysed by 7-carboxy-7-deazaguanine synthase: O9Z63_06675.
Step 7: 7-Carboxy-7-carbaguanine => 7-Cyano-7-carbaguanine. Reaction R09978. No gene is listed for this step.
Step 8: 7-Cyano-7-carbaguanine => 7-Aminomethyl-7-carbaguanine. Reaction R07605. No gene is listed for this step.

[Molybdenum cofactor biosynthesis, GTP => molybdenum cofactor (module M00880, partly present)]
Step 1: GTP => (8S)-3',8-Cyclo-7,8-dihydroguanosine 5'-triphosphate. GTP + S-Adenosyl-L-methionine + Reduced acceptor <=> (8S)-3',8-Cyclo-7,8-dihydroguanosine 5'-triphosphate + 5'-Deoxyadenosine + L-Methionine + Acceptor (R09394, EC 4.1.99.22). Catalysed by GTP 3',8-cyclase: moaA (O9Z63_16335).
Step 2: (8S)-3',8-Cyclo-7,8-dihydroguanosine 5'-triphosphate => Precursor Z. (8S)-3',8-Cyclo-7,8-dihydroguanosine 5'-triphosphate + H2O <=> Precursor Z + Diphosphate (R11372, EC 4.6.1.17). Catalysed by cyclic pyranopterin monophosphate synthase: moaC (O9Z63_16355).
Step 3: Precursor Z => Molybdopterin. Precursor Z + 2 Thiocarboxy-[sulfur-carrier protein] <=> Molybdopterin + 2 Sulfur-carrier protein (R09395, EC 2.8.1.12). Catalysed by molybdopterin synthase catalytic subunit: O9Z63_16345.
Step 4: Molybdopterin => Adenylated molybdopterin. Reaction R09726. No gene is listed for this step.
Step 5: Adenylated molybdopterin => Molybdoenzyme molybdenum cofactor. Adenylated molybdopterin + Molybdate <=> Molybdoenzyme molybdenum cofactor + AMP + H2O (R09735, EC 2.10.1.1). Catalysed by molybdopterin molybdotransferase: O9Z63_16360.

[Further reactions]
- GTP => 2,5-Diamino-6-(5-phospho-D-ribosylamino)pyrimidin-4(3H)-one. GTP + 4 H2O <=> Formate + 2,5-Diamino-6-(5-phospho-D-ribosylamino)pyrimidin-4(3H)-one + 2 Orthophosphate (R00425, EC 3.5.4.25). Catalysed by 3,4-dihydroxy 2-butanone 4-phosphate synthase / GTP cyclohydrolase II: O9Z63_06300.
- 7,8-Dihydroneopterin 3'-triphosphate => 6-Pyruvoyltetrahydropterin. 7,8-Dihydroneopterin 3'-triphosphate <=> 6-Pyruvoyltetrahydropterin + Triphosphate (R04286, EC 4.2.3.12). Catalysed by 6-pyruvoyltetrahydropterin/6-carboxytetrahydropterin synthase: O9Z63_11265, O9Z63_12645.
- 7,8-Dihydroneopterin => 7,8-Dihydroxanthopterin. 7,8-Dihydroneopterin + Oxygen <=> 7,8-Dihydroxanthopterin + Formate + Glycolaldehyde (R11037, EC 1.13.11.81). Catalysed by 7,8-dihydroneopterin aldolase/epimerase/oxygenase: folB.
- 7,8-Dihydroneopterin <=> 7,8-Dihydromonapterin (R11073, EC 5.1.99.8). Catalysed by 7,8-dihydroneopterin aldolase/epimerase/oxygenase: folB.
- Dihydrofolate <=> Folate. Dihydrofolate + NAD+ <=> Folate + NADH + H+ (R02235, EC 1.5.1.3). Catalysed by dihydrofolate reductase: O9Z63_10175.
- Folate => Tetrahydrofolate. Tetrahydrofolate + 2 NAD+ <=> Folate + 2 NADH + 2 H+ (R00937, EC 1.5.1.3). Catalysed by dihydrofolate reductase: O9Z63_10175.
- Tetrahydrofolate <=> THF-L-glutamate. ATP + Tetrahydrofolate + L-Glutamate <=> ADP + Orthophosphate + THF-L-glutamate (R00942, EC 6.3.2.17). Catalysed by dihydrofolate synthase / folylpolyglutamate synthase: O9Z63_07185.
- Folate => Tetrahydrofolate. Tetrahydrofolate + 2 NADP+ <=> Folate + 2 NADPH + 2 H+ (R00940, EC 1.5.1.3). Catalysed by dihydrofolate reductase: O9Z63_10175.
- Dihydrofolate <=> Folate. Dihydrofolate + NADP+ <=> Folate + NADPH + H+ (R02236, EC 1.5.1.3). Catalysed by dihydrofolate reductase: O9Z63_10175.
- Tetrahydrobiopterin => 4a-Hydroxytetrahydrobiopterin. L-Phenylalanine + Tetrahydrobiopterin + Oxygen <=> L-Tyrosine + 4a-Hydroxytetrahydrobiopterin (R07211, EC 1.14.16.1). Catalysed by phenylalanine-4-hydroxylase: O9Z63_04940, phhA (O9Z63_04955).
- 4a-Hydroxytetrahydrobiopterin => Dihydrobiopterin. 4a-Hydroxytetrahydrobiopterin <=> Dihydrobiopterin + H2O (R04734, EC 4.2.1.96). Catalysed by 4a-hydroxytetrahydrobiopterin dehydratase: O9Z63_16955.
- 7,8-Dihydrobiopterin => Tetrahydrobiopterin. Tetrahydrobiopterin + NADP+ <=> 7,8-Dihydrobiopterin + NADPH + H+ (R11765, EC 1.5.1.3). Catalysed by dihydrofolate reductase: O9Z63_10175.
- Molybdoenzyme molybdenum cofactor => Cytidylyl molybdenum cofactor. Molybdoenzyme molybdenum cofactor + CTP <=> Cytidylyl molybdenum cofactor + Diphosphate (R11582, EC 2.7.7.76). Catalysed by molybdenum cofactor cytidylyltransferase: O9Z63_04550.
- Chorismate => 4-Amino-4-deoxychorismate. Chorismate + L-Glutamine <=> 4-Amino-4-deoxychorismate + L-Glutamate (R01716, EC 2.6.1.85). Catalysed by para-aminobenzoate synthetase component I: O9Z63_08570.
- THF-polyglutamate <=> THF-polyglutamate. ATP + THF-polyglutamate(n) + L-Glutamate <=> ADP + Orthophosphate + THF-polyglutamate(n+1) (R04241, EC 6.3.2.17). Catalysed by dihydrofolate synthase / folylpolyglutamate synthase: O9Z63_07185.
